EMBL GEMs Alishewanella agri BL06: Reactions with no subsystem
Organism: Alishewanella agri BL06
16 reactions and 11 genes.

1. L-alanine dehydrogenase, EC 1.4.1.1
   H+ + NADH + Ammonium + Pyruvate => L-Alanine + H2O + NAD+  (cytosol)
   Genes: WP_008983297.1

2. Biomass reaction
   0.000215957 10-Formyltetrahydrofolate + 0.497466 L-Alanine + 0.000215957 S-Adenosyl-L-methionine + 0.286451 L-Arginine + 0.233442 L-Asparagine + 0.233442 L-Aspartate + 52.4155 ATP + 0.00504062 Calcium + 0.00504062 Chloride + 0.000557809 CoA + 9.68419e-05 Co2+ + 0.129292 CTP + 0.000686609 Cu2+ + 0.0886878 L-Cysteine + 0.0253397 DATP + 0.0261638 DCTP + 0.0261638 DGTP + 0.0253397 DTTP + 0.000215957 FAD + 0.00650293 Fe2+ + 0.00756142 Fe3+ + 0.254849 L-Glutamine + 0.254849 L-Glutamate + 0.59329 Glycine + 0.208303 GTP + 47.0666 H2O + 0.0917461 L-Histidine + 0.281354 L-Isoleucine + 0.189029 Potassium + 0.436303 L-Leucine + 0.332324 L-Lysine + 0.148832 L-Methionine + 0.00840103 Magnesium + 0.000215957 5,10-Methylenetetrahydrofolate + 0.000669178 Mn2+ + 9.68419e-05 Menaquinol 8 + 0.00177318 NAD+ + 0.000432883 NADP+ + 0.179414 L-Phenylalanine + 0.214074 L-Proline + 0.000215957 Pyridoxal 5'-phosphate + 0.000215957 Riboflavin + 0.208977 L-Serine + 0.004201 Sulfate + 0.000215957 5,6,7,8-Tetrahydrofolate + 0.000215957 Thiamine diphosphate + 0.245675 L-Threonine + 0.0550478 L-Tryptophan + 0.133541 L-Tyrosine + 0.0968419 Undecaprenyl-diphospho-N-acetylmuramoyl-(N-acetylglucosamine)-L-ala-D-glu-meso-2,6-diaminopimeloyl-D-ala-D-ala + 0.139553 UTP + 0.409798 L-Valine + 0.000330231 Zinc => 52.2462 ADP + 52.2462 H+ + 52.242 Phosphate + 0.749462 Diphosphate  (cytosol)

3. Alcohol dehydrogenase (propanol), EC 1.1.1.202
   NAD+ + 1-Propanol <=> H+ + NADH + Propanal  (cytosol)
   Genes: WP_040291959.1

4. CYSS2, EC 2.5.1.47
   O-Acetyl-L-serine + Thiosulfate => Acetate + S-Sulfo-L-cysteine  (cytosol)
   Genes: WP_008984759.1

5. Glutaredoxin reductase, EC 1.8.4.2
   Glutaredoxin (oxidized) + 2 Reduced glutathione => Glutaredoxin (reduced) + Oxidized glutathione  (cytosol)
   Genes: WP_008951431.1 or WP_008984541.1

6. Glutathione peroxidase
   Oxidized glutathione + 2 H2O <=> 2 Reduced glutathione + Hydrogen peroxide  (extracellular space)
   Genes: WP_008983798.1

7. Acetohydroxy acid isomeroreductase, EC 1.1.1.86
   (S)-2-Acetolactate + H+ + NADPH => (R)-2,3-Dihydroxy-3-methylbutanoate + NADP+  (cytosol)
   Genes: WP_008984602.1

8. 3-ketoacyl-CoA thiolase, EC 2.3.1.9
   3-Oxohexanoyl-CoA + CoA => Acetyl-CoA + Butanoyl-CoA  (cytosol)
   Genes: WP_008983166.1 or WP_008983788.1 or WP_008985047.1

9. Hydroxymethylglutaryl CoA synthase (ir), EC 2.3.3.10
   Acetoacetyl-CoA + Acetyl-CoA + H2O => CoA + H+ + Hydroxymethylglutaryl CoA  (cytosol)

10. 3-ketoacyl-CoA thiolase, EC 2.3.1.9
   3-Oxooctanoyl-CoA + CoA => Acetyl-CoA + Hexanoyl-CoA (n-C6:0CoA)  (cytosol)
   Genes: WP_008983166.1 or WP_008985047.1

11. 3-ketoacyl-CoA thiolase, EC 2.3.1.9
   3-Oxodecanoyl-CoA + CoA => Acetyl-CoA + Octanoyl-CoA (n-C8:0CoA)  (cytosol)
   Genes: WP_008983166.1 or WP_008985047.1

12. 3-ketoacyl-CoA thiolase, EC 2.3.1.9
   3-Oxododecanoyl-CoA + CoA => Acetyl-CoA + Decanoyl-CoA (n-C10:0CoA)  (cytosol)
   Genes: WP_008983166.1 or WP_008985047.1

13. 3-ketoacyl-CoA thiolase, EC 2.3.1.9
   3-Oxotetradecanoyl-CoA + CoA => Acetyl-CoA + Dodecanoyl-CoA (n-C12:0CoA)  (cytosol)
   Genes: WP_008983166.1 or WP_008985047.1

14. 3-ketoacyl-CoA thiolase, EC 2.3.1.9
   3-Oxohexadecanoyl-CoA + CoA => Acetyl-CoA + Tetradecanoyl-CoA (n-C14:0CoA)  (cytosol)
   Genes: WP_008983166.1 or WP_008985047.1

15. Nicotinate phosphoribosyltransferase
   Nicotinate D-ribonucleotide + Diphosphate <=> H+ + Nicotinate + 5-Phospho-alpha-D-ribose 1-diphosphate  (cytosol)

16. Succinyldiaminopimelate transaminase, EC 2.6.1.17
   L-Glutamate + N-Succinyl-2-L-amino-6-oxoheptanedioate => 2-Oxoglutarate + N-Succinyl-LL-2,6-diaminoheptanedioate  (cytosol)
   Genes: WP_008985615.1

Genes: WP_008983297.1, WP_040291959.1, WP_008984759.1, WP_008951431.1, WP_008984541.1, WP_008983798.1, WP_008984602.1, WP_008983166.1, WP_008983788.1, WP_008985047.1, WP_008985615.1